Pathway: Fatty acid biosynthesis - Hordeum vulgare subsp. vulgare (domesticated barley)
KEGG pathway hvg00061
Organism: Hordeum vulgare subsp. vulgare (domesticated barley) (Eukaryotes > Plants > Monocots > Grass family)
The steps and any description are KEGG's general ones. This genome's genes are matched to them by orthology.
Class: Metabolism > Lipid metabolism

[Fatty acid biosynthesis, elongation (module M00083, complete in this genome)]
1. Acetyl-[acyl-carrier protein] + Malonyl-[acyl-carrier protein] => Acetoacetyl-[acp]. Acetyl-[acyl-carrier protein] + Malonyl-[acyl-carrier protein] <=> Acetoacetyl-[acp] + CO2 + Acyl-carrier protein (R04355, EC 2.3.1.179). Catalysed by 3-oxoacyl-[acyl-carrier-protein] synthase II: 123402956, 123407529, 123425303, 123426826, 123429550, 123429551, 123448566.
2. Acetoacetyl-[acp] <=> (3R)-3-Hydroxybutanoyl-[acyl-carrier protein]. (3R)-3-Hydroxybutanoyl-[acyl-carrier protein] + NADP+ <=> Acetoacetyl-[acp] + NADPH + H+ (R04533, EC 1.1.1.100). Catalysed by 3-oxoacyl-[acyl-carrier protein] reductase: 123398351, 123399087, 123401160, 123402063, 123410249, 123426493, 123428914, 123439257, 123449484.
3. (3R)-3-Hydroxybutanoyl-[acyl-carrier protein] <=> But-2-enoyl-[acyl-carrier protein]. (3R)-3-Hydroxybutanoyl-[acyl-carrier protein] <=> But-2-enoyl-[acyl-carrier protein] + H2O (R04428, EC 4.2.1.59). Catalysed by 3-hydroxyacyl-[acyl-carrier-protein] dehydratase: 123430534.
4. But-2-enoyl-[acyl-carrier protein] <=> Butyryl-[acp]. Butyryl-[acp] + NAD+ <=> But-2-enoyl-[acyl-carrier protein] + NADH + H+ (R04429, EC 1.3.1.9). Catalysed by enoyl-[acyl-carrier protein] reductase I: 123395356, 123407454. Alternatively: Butyryl-[acp] + NADP+ <=> But-2-enoyl-[acyl-carrier protein] + NADPH + H+ (R04430, EC 1.3.1.10, 1.3.1.-). Catalysed by enoyl-[acyl-carrier protein] reductase I: 123395356, 123407454; mitochondrial enoyl-[acyl-carrier protein] reductase / trans-2-enoyl-CoA reductase: 123397996.
5. Butyryl-[acp] + Malonyl-[acyl-carrier protein] => 3-Oxohexanoyl-[acp]. Butyryl-[acp] + Malonyl-[acyl-carrier protein] <=> 3-Oxohexanoyl-[acp] + CO2 + Acyl-carrier protein (R04952, EC 2.3.1.179). Catalysed by 3-oxoacyl-[acyl-carrier-protein] synthase II: 123402956, 123407529, 123425303, 123426826, 123429550, 123429551, 123448566.
6. 3-Oxohexanoyl-[acp] <=> (3R)-3-Hydroxyhexanoyl-[acyl-carrier protein]. (3R)-3-Hydroxyhexanoyl-[acyl-carrier protein] + NADP+ <=> 3-Oxohexanoyl-[acp] + NADPH + H+ (R04953, EC 1.1.1.100). Catalysed by 3-oxoacyl-[acyl-carrier protein] reductase: 123398351, 123399087, 123401160, 123402063, 123410249, 123426493, 123428914, 123439257, 123449484.
7. (3R)-3-Hydroxyhexanoyl-[acyl-carrier protein] <=> trans-Hex-2-enoyl-[acp]. (3R)-3-Hydroxyhexanoyl-[acyl-carrier protein] <=> trans-Hex-2-enoyl-[acp] + H2O (R04954, EC 4.2.1.59). Catalysed by 3-hydroxyacyl-[acyl-carrier-protein] dehydratase: 123430534.
8. trans-Hex-2-enoyl-[acp] <=> Hexanoyl-[acp]. Hexanoyl-[acp] + NAD+ <=> trans-Hex-2-enoyl-[acp] + NADH + H+ (R04955, EC 1.3.1.9). Catalysed by enoyl-[acyl-carrier protein] reductase I: 123395356, 123407454. Alternatively: Hexanoyl-[acp] + NADP+ <=> trans-Hex-2-enoyl-[acp] + NADPH + H+ (R04956, EC 1.3.1.10, 1.3.1.-). Catalysed by enoyl-[acyl-carrier protein] reductase I: 123395356, 123407454; mitochondrial enoyl-[acyl-carrier protein] reductase / trans-2-enoyl-CoA reductase: 123397996.
9. Hexanoyl-[acp] + Malonyl-[acyl-carrier protein] => 3-Oxooctanoyl-[acp]. Hexanoyl-[acp] + Malonyl-[acyl-carrier protein] <=> 3-Oxooctanoyl-[acp] + CO2 + Acyl-carrier protein (R04957, EC 2.3.1.179). Catalysed by 3-oxoacyl-[acyl-carrier-protein] synthase II: 123402956, 123407529, 123425303, 123426826, 123429550, 123429551, 123448566.
10. 3-Oxooctanoyl-[acp] <=> (3R)-3-Hydroxyoctanoyl-[acyl-carrier protein]. (3R)-3-Hydroxyoctanoyl-[acyl-carrier protein] + NADP+ <=> 3-Oxooctanoyl-[acp] + NADPH + H+ (R04536, EC 1.1.1.100). Catalysed by 3-oxoacyl-[acyl-carrier protein] reductase: 123398351, 123399087, 123401160, 123402063, 123410249, 123426493, 123428914, 123439257, 123449484.
11. (3R)-3-Hydroxyoctanoyl-[acyl-carrier protein] <=> trans-Oct-2-enoyl-[acp]. (3R)-3-Hydroxyoctanoyl-[acyl-carrier protein] <=> trans-Oct-2-enoyl-[acp] + H2O (R04537, EC 4.2.1.59). Catalysed by 3-hydroxyacyl-[acyl-carrier-protein] dehydratase: 123430534.
12. trans-Oct-2-enoyl-[acp] <=> Octanoyl-[acp]. Octanoyl-[acp] + NAD+ <=> trans-Oct-2-enoyl-[acp] + NADH + H+ (R04958, EC 1.3.1.9). Catalysed by enoyl-[acyl-carrier protein] reductase I: 123395356, 123407454. Alternatively: Octanoyl-[acp] + NADP+ <=> trans-Oct-2-enoyl-[acp] + NADPH + H+ (R04959, EC 1.3.1.10, 1.3.1.-). Catalysed by enoyl-[acyl-carrier protein] reductase I: 123395356, 123407454; mitochondrial enoyl-[acyl-carrier protein] reductase / trans-2-enoyl-CoA reductase: 123397996.
13. Octanoyl-[acp] + Malonyl-[acyl-carrier protein] => 3-Oxodecanoyl-[acp]. Octanoyl-[acp] + Malonyl-[acyl-carrier protein] <=> 3-Oxodecanoyl-[acp] + CO2 + Acyl-carrier protein (R04960, EC 2.3.1.179). Catalysed by 3-oxoacyl-[acyl-carrier-protein] synthase II: 123402956, 123407529, 123425303, 123426826, 123429550, 123429551, 123448566.
14. 3-Oxodecanoyl-[acp] <=> (3R)-3-Hydroxydecanoyl-[acyl-carrier protein]. (3R)-3-Hydroxydecanoyl-[acyl-carrier protein] + NADP+ <=> 3-Oxodecanoyl-[acp] + NADPH (R04534, EC 1.1.1.100). Catalysed by 3-oxoacyl-[acyl-carrier protein] reductase: 123398351, 123399087, 123401160, 123402063, 123410249, 123426493, 123428914, 123439257, 123449484.
15. (3R)-3-Hydroxydecanoyl-[acyl-carrier protein] <=> trans-Dec-2-enoyl-[acp]. (3R)-3-Hydroxydecanoyl-[acyl-carrier protein] <=> trans-Dec-2-enoyl-[acp] + H2O (R04535, EC 4.2.1.59). Catalysed by 3-hydroxyacyl-[acyl-carrier-protein] dehydratase: 123430534.
16. trans-Dec-2-enoyl-[acp] <=> Decanoyl-[acp]. Decanoyl-[acp] + NAD+ <=> trans-Dec-2-enoyl-[acp] + NADH + H+ (R04961, EC 1.3.1.9). Catalysed by enoyl-[acyl-carrier protein] reductase I: 123395356, 123407454. Alternatively: Decanoyl-[acp] + NADP+ <=> trans-Dec-2-enoyl-[acp] + NADPH + H+ (R04962, EC 1.3.1.10, 1.3.1.-). Catalysed by enoyl-[acyl-carrier protein] reductase I: 123395356, 123407454; mitochondrial enoyl-[acyl-carrier protein] reductase / trans-2-enoyl-CoA reductase: 123397996.
17. Decanoyl-[acp] + Malonyl-[acyl-carrier protein] => 3-Oxododecanoyl-[acp]. Decanoyl-[acp] + Malonyl-[acyl-carrier protein] <=> 3-Oxododecanoyl-[acp] + CO2 + Acyl-carrier protein (R04963, EC 2.3.1.179). Catalysed by 3-oxoacyl-[acyl-carrier-protein] synthase II: 123402956, 123407529, 123425303, 123426826, 123429550, 123429551, 123448566.
18. 3-Oxododecanoyl-[acp] <=> (3R)-3-Hydroxydodecanoyl-[acyl-carrier protein]. (3R)-3-Hydroxydodecanoyl-[acyl-carrier protein] + NADP+ <=> 3-Oxododecanoyl-[acp] + NADPH + H+ (R04964, EC 1.1.1.100). Catalysed by 3-oxoacyl-[acyl-carrier protein] reductase: 123398351, 123399087, 123401160, 123402063, 123410249, 123426493, 123428914, 123439257, 123449484.
19. (3R)-3-Hydroxydodecanoyl-[acyl-carrier protein] <=> trans-Dodec-2-enoyl-[acp]. (3R)-3-Hydroxydodecanoyl-[acyl-carrier protein] <=> trans-Dodec-2-enoyl-[acp] + H2O (R04965, EC 4.2.1.59). Catalysed by 3-hydroxyacyl-[acyl-carrier-protein] dehydratase: 123430534.
20. trans-Dodec-2-enoyl-[acp] <=> Dodecanoyl-[acyl-carrier protein]. Dodecanoyl-[acyl-carrier protein] + NAD+ <=> trans-Dodec-2-enoyl-[acp] + NADH + H+ (R04724, EC 1.3.1.9). Catalysed by enoyl-[acyl-carrier protein] reductase I: 123395356, 123407454. Alternatively: Dodecanoyl-[acyl-carrier protein] + NADP+ <=> trans-Dodec-2-enoyl-[acp] + NADPH + H+ (R04725, EC 1.3.1.10, 1.3.1.-). Catalysed by enoyl-[acyl-carrier protein] reductase I: 123395356, 123407454; mitochondrial enoyl-[acyl-carrier protein] reductase / trans-2-enoyl-CoA reductase: 123397996.
21. Dodecanoyl-[acyl-carrier protein] + Malonyl-[acyl-carrier protein] => 3-Oxotetradecanoyl-[acp]. Dodecanoyl-[acyl-carrier protein] + Malonyl-[acyl-carrier protein] <=> 3-Oxotetradecanoyl-[acp] + CO2 + Acyl-carrier protein (R04726, EC 2.3.1.179). Catalysed by 3-oxoacyl-[acyl-carrier-protein] synthase II: 123402956, 123407529, 123425303, 123426826, 123429550, 123429551, 123448566.
22. 3-Oxotetradecanoyl-[acp] <=> (3R)-3-Hydroxytetradecanoyl-[acyl-carrier protein]. (3R)-3-Hydroxytetradecanoyl-[acyl-carrier protein] + NADP+ <=> 3-Oxotetradecanoyl-[acp] + NADPH + H+ (R04566, EC 1.1.1.100). Catalysed by 3-oxoacyl-[acyl-carrier protein] reductase: 123398351, 123399087, 123401160, 123402063, 123410249, 123426493, 123428914, 123439257, 123449484.
23. (3R)-3-Hydroxytetradecanoyl-[acyl-carrier protein] <=> trans-Tetradec-2-enoyl-[acp]. (3R)-3-Hydroxytetradecanoyl-[acyl-carrier protein] <=> trans-Tetradec-2-enoyl-[acp] + H2O (R04568, EC 4.2.1.59). Catalysed by 3-hydroxyacyl-[acyl-carrier-protein] dehydratase: 123430534.
24. trans-Tetradec-2-enoyl-[acp] <=> Tetradecanoyl-[acp]. Tetradecanoyl-[acp] + NAD+ <=> trans-Tetradec-2-enoyl-[acp] + NADH + H+ (R04966, EC 1.3.1.9). Catalysed by enoyl-[acyl-carrier protein] reductase I: 123395356, 123407454. Alternatively: Tetradecanoyl-[acp] + NADP+ <=> trans-Tetradec-2-enoyl-[acp] + NADPH + H+ (R04967, EC 1.3.1.10, 1.3.1.-). Catalysed by enoyl-[acyl-carrier protein] reductase I: 123395356, 123407454; mitochondrial enoyl-[acyl-carrier protein] reductase / trans-2-enoyl-CoA reductase: 123397996.
25. Tetradecanoyl-[acp] + Malonyl-[acyl-carrier protein] => 3-Oxohexadecanoyl-[acp]. Tetradecanoyl-[acp] + Malonyl-[acyl-carrier protein] <=> 3-Oxohexadecanoyl-[acp] + CO2 + Acyl-carrier protein (R04968, EC 2.3.1.179). Catalysed by 3-oxoacyl-[acyl-carrier-protein] synthase II: 123402956, 123407529, 123425303, 123426826, 123429550, 123429551, 123448566.
26. 3-Oxohexadecanoyl-[acp] <=> (3R)-3-Hydroxypalmitoyl-[acyl-carrier protein]. (3R)-3-Hydroxypalmitoyl-[acyl-carrier protein] + NADP+ <=> 3-Oxohexadecanoyl-[acp] + NADPH + H+ (R04543, EC 1.1.1.100). Catalysed by 3-oxoacyl-[acyl-carrier protein] reductase: 123398351, 123399087, 123401160, 123402063, 123410249, 123426493, 123428914, 123439257, 123449484.
27. (3R)-3-Hydroxypalmitoyl-[acyl-carrier protein] <=> trans-Hexadec-2-enoyl-[acp]. (3R)-3-Hydroxypalmitoyl-[acyl-carrier protein] <=> trans-Hexadec-2-enoyl-[acp] + H2O (R04544, EC 4.2.1.59). Catalysed by 3-hydroxyacyl-[acyl-carrier-protein] dehydratase: 123430534.
28. trans-Hexadec-2-enoyl-[acp] <=> Hexadecanoyl-[acp]. Hexadecanoyl-[acp] + NAD+ <=> trans-Hexadec-2-enoyl-[acp] + NADH + H+ (R04969, EC 1.3.1.9). Catalysed by enoyl-[acyl-carrier protein] reductase I: 123395356, 123407454. Alternatively: Hexadecanoyl-[acp] + NADP+ <=> trans-Hexadec-2-enoyl-[acp] + NADPH + H+ (R04970, EC 1.3.1.10, 1.3.1.-). Catalysed by enoyl-[acyl-carrier protein] reductase I: 123395356, 123407454; mitochondrial enoyl-[acyl-carrier protein] reductase / trans-2-enoyl-CoA reductase: 123397996.

[Fatty acid biosynthesis, initiation (module M00082, complete in this genome)]
1. Acetyl-CoA <=> Malonyl-CoA. ATP + Acetyl-CoA + HCO3- <=> ADP + Orthophosphate + Malonyl-CoA (R00742, EC 6.4.1.2). Catalysed by acetyl-CoA carboxylase / biotin carboxylase 1: 123424503, 123445470, 123453190.
2. Malonyl-CoA => Malonyl-[acyl-carrier protein]. Malonyl-CoA + Acyl-carrier protein <=> CoA + Malonyl-[acyl-carrier protein] (R01626, EC 2.3.1.39). Catalysed by [acyl-carrier-protein] S-malonyltransferase: 123448873.
3. From the substrate of step 1: Acetyl-CoA => Acetyl-[acyl-carrier protein]. Reaction R01624. No gene is listed for this step.
4. Acetyl-[acyl-carrier protein] + Malonyl-[acyl-carrier protein] => Acetoacetyl-[acp]. Reaction R04355 (123402956, 123407529, 123425303, 123426826, 123429550, 123429551, 123448566), as in step 1 of module M00083.
- Alternative to steps 3-4: Acetyl-CoA + Malonyl-[acyl-carrier protein] => Acetoacetyl-[acp]. Acetyl-CoA + Malonyl-[acyl-carrier protein] <=> Acetoacetyl-[acp] + CoA + CO2 (R10707, EC 2.3.1.180). Catalysed by 3-oxoacyl-[acyl-carrier-protein] synthase III: 123428184.

[Further reactions]
- Hexadecanoic acid => Palmitoyl-CoA. ATP + Hexadecanoic acid + CoA <=> AMP + Palmitoyl-CoA + Diphosphate (R01280, EC 6.2.1.3). Catalysed by long-chain-fatty-acid---CoA ligase: 123395029, 123395073, 123395074, 123395106, 123398509, 123407458, 123417511, 123444002, 123447980, 123448176, 123452433, 123452479.
- Acyl-[acyl-carrier protein] + Malonyl-[acyl-carrier protein] => 3-Oxoacyl-[acyl-carrier protein]. Acyl-[acyl-carrier protein] + Malonyl-[acyl-carrier protein] <=> 3-Oxoacyl-[acyl-carrier protein] + CO2 + Acyl-carrier protein (R02768, EC 2.3.1.179). Catalysed by 3-oxoacyl-[acyl-carrier-protein] synthase II: 123402956, 123407529, 123425303, 123426826, 123429550, 123429551, 123448566.
- 3-Oxoacyl-[acyl-carrier protein] <=> (3R)-3-Hydroxyacyl-[acyl-carrier protein]. (3R)-3-Hydroxyacyl-[acyl-carrier protein] + NADP+ <=> 3-Oxoacyl-[acyl-carrier protein] + NADPH + H+ (R02767, EC 1.1.1.100). Catalysed by 3-oxoacyl-[acyl-carrier protein] reductase: 123398351, 123399087, 123401160, 123402063, 123410249, 123426493, 123428914, 123439257, 123449484.
- (3R)-3-Hydroxyacyl-[acyl-carrier protein] <=> trans-2,3-Dehydroacyl-[acyl-carrier protein]. (3R)-3-Hydroxyacyl-[acyl-carrier protein] <=> trans-2,3-Dehydroacyl-[acyl-carrier protein] + H2O (R10208, EC 4.2.1.59). Catalysed by 3-hydroxyacyl-[acyl-carrier-protein] dehydratase: 123430534.
- trans-2,3-Dehydroacyl-[acyl-carrier protein] <=> Acyl-[acyl-carrier protein]. Acyl-[acyl-carrier protein] + NAD+ <=> trans-2,3-Dehydroacyl-[acyl-carrier protein] + NADH + H+ (R01403, EC 1.3.1.9). Catalysed by enoyl-[acyl-carrier protein] reductase I: 123395356, 123407454.
- trans-2,3-Dehydroacyl-[acyl-carrier protein] <=> Acyl-[acyl-carrier protein]. Acyl-[acyl-carrier protein] + NADP+ <=> trans-2,3-Dehydroacyl-[acyl-carrier protein] + NADPH + H+ (R01404, EC 1.3.1.10, 1.3.1.-). Catalysed by enoyl-[acyl-carrier protein] reductase I: 123395356, 123407454; mitochondrial enoyl-[acyl-carrier protein] reductase / trans-2-enoyl-CoA reductase: 123397996.
- Hexadecanoyl-[acp] + Malonyl-[acyl-carrier protein] => 3-Oxostearoyl-[acp]. Hexadecanoyl-[acp] + Malonyl-[acyl-carrier protein] <=> 3-Oxostearoyl-[acp] + Acyl-carrier protein + CO2 (R07762, EC 2.3.1.179). Catalysed by 3-oxoacyl-[acyl-carrier-protein] synthase II: 123402956, 123407529, 123425303, 123426826, 123429550, 123429551, 123448566.
- 3-Oxostearoyl-[acp] <=> (3R)-3-Hydroxyoctadecanoyl-[acyl-carrier protein]. 3-Oxostearoyl-[acp] + NADPH + H+ <=> (3R)-3-Hydroxyoctadecanoyl-[acyl-carrier protein] + NADP+ (R07763, EC 1.1.1.100). Catalysed by 3-oxoacyl-[acyl-carrier protein] reductase: 123398351, 123399087, 123401160, 123402063, 123410249, 123426493, 123428914, 123439257, 123449484.
- (3R)-3-Hydroxyoctadecanoyl-[acyl-carrier protein] <=> (2E)-Octadecenoyl-[acp]. (3R)-3-Hydroxyoctadecanoyl-[acyl-carrier protein] <=> (2E)-Octadecenoyl-[acp] + H2O (R07764, EC 2.3.1.-, 4.2.1.-). Catalysed by 3-hydroxyacyl-[acyl-carrier-protein] dehydratase: 123430534.
- (2E)-Octadecenoyl-[acp] <=> Octadecanoyl-[acyl-carrier protein]. (2E)-Octadecenoyl-[acp] + NADH + H+ <=> Octadecanoyl-[acyl-carrier protein] + NAD+ (R07765, EC 1.3.1.9). Catalysed by enoyl-[acyl-carrier protein] reductase I: 123395356, 123407454.
- Octadecanoyl-[acyl-carrier protein] => Oleoyl-[acyl-carrier protein]. Octadecanoyl-[acyl-carrier protein] + 2 Reduced ferredoxin + Oxygen + 2 H+ <=> Oleoyl-[acyl-carrier protein] + 2 Oxidized ferredoxin + 2 H2O (R03370, EC 1.14.19.2). Catalysed by acyl-[acyl-carrier protein] desaturase: 123395165, 123396052, 123397582, 123413452, 123424958, 123424960, 123426508, 123429326, 123429330, 123445137, 123445176, 123445226.
- Oleoyl-[acyl-carrier protein] => (9Z)-Octadecenoic acid. Oleoyl-[acyl-carrier protein] + H2O <=> Acyl-carrier protein + (9Z)-Octadecenoic acid (R02814, EC 3.1.2.14). Catalysed by fatty acyl-ACP thioesterase A: 123399754.
- Octadecanoyl-[acyl-carrier protein] => Octadecanoic acid. Octadecanoyl-[acyl-carrier protein] + H2O <=> Acyl-carrier protein + Octadecanoic acid (R08163, EC 3.1.2.14). Catalysed by fatty acyl-ACP thioesterase A: 123399754.
- Octanoyl-[acp] => Octanoic acid. Octanoyl-[acp] + H2O <=> Acyl-carrier protein + Octanoic acid (R08157, EC 3.1.2.21). Catalysed by fatty acyl-ACP thioesterase B: 123407054, 123412447.
- Decanoyl-[acp] => Decanoic acid. Decanoyl-[acp] + H2O <=> Acyl-carrier protein + Decanoic acid (R08158, EC 3.1.2.21). Catalysed by fatty acyl-ACP thioesterase B: 123407054, 123412447.
- Dodecanoyl-[acyl-carrier protein] => Dodecanoic acid. Dodecanoyl-[acyl-carrier protein] + H2O <=> Acyl-carrier protein + Dodecanoic acid (R04014, EC 3.1.2.14, 3.1.2.21). Catalysed by fatty acyl-ACP thioesterase B: 123407054, 123412447.
- Tetradecanoyl-[acp] => Tetradecanoic acid. Tetradecanoyl-[acp] + H2O <=> Acyl-carrier protein + Tetradecanoic acid (R08159, EC 3.1.2.14). Catalysed by fatty acyl-ACP thioesterase B: 123407054, 123412447.
- Hexadecanoyl-[acp] => Hexadecanoic acid. Hexadecanoyl-[acp] + H2O <=> Acyl-carrier protein + Hexadecanoic acid (R01706, EC 3.1.2.14). Catalysed by fatty acyl-ACP thioesterase B: 123407054, 123412447.
- Hexadecanoyl-[acp] => Hexadecenoyl-[acyl-carrier protein]. Hexadecanoyl-[acp] + 2 Reduced ferredoxin + Oxygen + 2 H+ <=> Hexadecenoyl-[acyl-carrier protein] + 2 Oxidized ferredoxin + 2 H2O (R08161, EC 1.14.19.2). Catalysed by acyl-[acyl-carrier protein] desaturase: 123395165, 123396052, 123397582, 123413452, 123424958, 123424960, 123426508, 123429326, 123429330, 123445137, 123445176, 123445226.
- Hexadecenoyl-[acyl-carrier protein] => (9Z)-Hexadecenoic acid. Hexadecenoyl-[acyl-carrier protein] + H2O <=> Acyl-carrier protein + (9Z)-Hexadecenoic acid (R08162, EC 3.1.2.14). Catalysed by fatty acyl-ACP thioesterase A: 123399754.
- Long-chain fatty acid => Long-chain acyl-CoA. ATP + Long-chain fatty acid + CoA <=> AMP + Diphosphate + Long-chain acyl-CoA (R00390, EC 6.2.1.3). Catalysed by long-chain-fatty-acid---CoA ligase: 123395029, 123395073, 123395074, 123395106, 123398509, 123407458, 123417511, 123444002, 123447980, 123448176, 123452433, 123452479.
- Malonate => Malonyl-CoA. ATP + Malonate + CoA <=> AMP + Diphosphate + Malonyl-CoA (R12300, EC 6.2.1.76, 6.2.1.-). Catalysed by malonyl-CoA/methylmalonyl-CoA synthetase: 123444468.
- Long-chain acyl-[acyl-carrier protein] => Long-chain fatty acid. Long-chain acyl-[acyl-carrier protein] + H2O <=> Acyl-carrier protein + Long-chain fatty acid (R12329, EC 3.1.2.14, 3.1.2.21). Catalysed by fatty acyl-ACP thioesterase B: 123407054, 123412447; fatty acyl-ACP thioesterase A: 123399754.

[Compounds on the reference map, across all species]
Acetyl-CoA; Malonyl-CoA; Palmitoyl-CoA; Acyl-[acyl-carrier protein]; Acyl-carrier protein; Hexadecanoic acid; Malonate; Long-chain fatty acid; 3-Oxoacyl-[acyl-carrier protein]; trans-2,3-Dehydroacyl-[acyl-carrier protein]; (9Z)-Octadecenoic acid; Oleoyl-[acyl-carrier protein]; Malonyl-[acyl-carrier protein]; (3R)-3-Hydroxyacyl-[acyl-carrier protein]; Octadecanoic acid; Decanoic acid; Dodecanoic acid; Long-chain acyl-CoA; Acetyl-[acyl-carrier protein]; Octadecanoyl-[acyl-carrier protein]; cis-Dec-3-enoyl-[acp]; But-2-enoyl-[acyl-carrier protein]; (3R)-3-Hydroxybutanoyl-[acyl-carrier protein]; (3R)-3-Hydroxydecanoyl-[acyl-carrier protein]; (3R)-3-Hydroxyoctanoyl-[acyl-carrier protein]; (3R)-3-Hydroxypalmitoyl-[acyl-carrier protein]; (3R)-3-Hydroxytetradecanoyl-[acyl-carrier protein]; Dodecanoyl-[acyl-carrier protein]; Acetoacetyl-[acp]; Butyryl-[acp]; 3-Oxohexanoyl-[acp]; (3R)-3-Hydroxyhexanoyl-[acyl-carrier protein]; trans-Hex-2-enoyl-[acp]; Hexanoyl-[acp]; 3-Oxooctanoyl-[acp]; trans-Oct-2-enoyl-[acp]; Octanoyl-[acp]; 3-Oxodecanoyl-[acp]; trans-Dec-2-enoyl-[acp]; Decanoyl-[acp]; 3-Oxododecanoyl-[acp]; (3R)-3-Hydroxydodecanoyl-[acyl-carrier protein]; trans-Dodec-2-enoyl-[acp]; 3-Oxotetradecanoyl-[acp]; trans-Tetradec-2-enoyl-[acp]; Tetradecanoyl-[acp]; 3-Oxohexadecanoyl-[acp]; trans-Hexadec-2-enoyl-[acp]; Hexadecanoyl-[acp]; Octanoic acid; Tetradecanoic acid; (9Z)-Hexadecenoic acid; 3-Oxostearoyl-[acp]; (3R)-3-Hydroxyoctadecanoyl-[acyl-carrier protein]; (2E)-Octadecenoyl-[acp]; Hexadecenoyl-[acyl-carrier protein]; Long-chain acyl-[acyl-carrier protein]; n-7 Unsaturated acyl-[acyl-carrier protein]

[Modules complete in this genome]
- beta-Oxidation, acyl-CoA synthesis (M00086)
- Fatty acid biosynthesis, initiation (M00082)
- Fatty acid biosynthesis, elongation (M00083)

[Related pathways]
- Citrate cycle (TCA cycle); Fatty acid elongation; Fatty acid degradation; beta-Alanine metabolism; Glycerolipid metabolism; Glycerophospholipid metabolism; Pyruvate metabolism; Lipoic acid metabolism
